EMBL GEMs Micromonospora rifamycinica DSM 44983: Redox Metabolism
Organism: Micromonospora rifamycinica DSM 44983
5 reactions and 5 genes.
The model file names no subsystems; reactions are grouped by the subsystem or pathway that their identifiers have in BiGG, VMH, KEGG or MetaCyc, so a group may be only a fragment of its pathway.

- Mycothiol (reduced) + Bimane -> 2 H+ + Bimane conjugated mycothiol (mtb) in the cytosol. BMNMSHS, no gene assigned.
- ATP + L-Cysteine + 1D-myo-inositol 2-deoxy-D-glucopyranoside -> AMP + 2 H+ + Diphosphate + Cys-1D-myo-inositol 2-deoxy-D-glucopyranoside in the cytosol. Cys-1D-myo-inositol 2-deoxy-D-glucopyranoside synthase, encoded by WP_067305516.1.
- Formyl-CoA + H2O -> CoA + Formate + H+ in the cytosol. Formyl coa hydrolase (EC 3.1.2.10), encoded by WP_067303970.1.
- Hydrogen peroxide + Methanol -> Formaldehyde + 2 H2O in the cytosol. Peroxidase (multiple substrates) (EC 1.11.1.7), encoded by WP_067313763.1.
- Formaldehyde + H2O + NAD+ -> Formate + 2 H+ + NADH in the cytosol. Aldehyde dehydrogenase  formaldehyde  NAD (EC 1.2.1.46), encoded by WP_067302596.1 or WP_067315356.1.

Genes: WP_067302596.1, WP_067315356.1, WP_067305516.1, WP_067303970.1, WP_067313763.1